D-galactose 6-phosphate degradation in Macrococcus epidermidis

Class: Carbohydrate metabolism. Proteins placed by automatic annotation (unreviewed entries).

Sub-pathway: D-tagatose 6-phosphate from D-galactose 6-phosphate
Step 1 of 1: galactose-6-phosphate isomerase (EC 5.3.1.26). Genes: lacA (BHU61_09420, A0A327ZPW4), lacB (BHU61_09425, A0A327ZS26)
  aldehydo-D-galactose 6-phosphate = keto-D-tagatose 6-phosphate [RHEA:13033]
